EMBL GEMs Sporosarcina psychrophila DSM 6497: Purine metabolism
Organism: Sporosarcina psychrophila DSM 6497
5 reactions and 6 genes.
The model file names no subsystems; reactions are grouped by the subsystem or pathway that their identifiers have in BiGG, VMH, KEGG or MetaCyc, so a group may be only a fragment of its pathway.

1. Allantoin transport in via proton symport (ALLTNt2r)
   Allantoin [extracellular space] + H+ [extracellular space] ⇌ Allantoin [cytosol] + H+ [cytosol]
   Genes: WP_067210723.1 or WP_067212814.1

2. Deoxyadenosine kinase (DADNK), EC 2.7.1.76
   ATP + Deoxyadenosine → ADP + DAMP + H+  (cytosol)
   Genes: WP_067213776.1

3. Deoxyguanosine kinase (DGNSK), EC 2.7.1.113, 2.7.1.145, 2.7.1.74
   ATP + Deoxyguanosine → ADP + DGMP + H+  (cytosol)
   Genes: WP_067213777.1

4. Gnnuc (GNNUC), EC 3.2.2.8
   Guanosine + H2O → Guanine + D-Ribose  (cytosol)
   Genes: WP_067210712.1

5. Nucleoside diphosphate kinase  ATPIDP (NDPK9), EC 2.7.4.6
   ATP + IDP → ADP + ITP  (cytosol)
   Genes: WP_067210372.1